Pyruvate metabolism in Pediococcus ethanolidurans DSM 22301
Subsystem of EMBL GEMs Pediococcus ethanolidurans DSM 22301, a genome-scale metabolic model of Pediococcus ethanolidurans DSM 22301. It holds 7 reactions and 7 genes.
The model file names no subsystems; reactions are grouped by the subsystem or pathway that their identifiers have in BiGG, VMH, KEGG or MetaCyc, so a group may be only a fragment of its pathway.

1. Acetaldehyde dehydrogenase (acetylating) (ACALD), EC 1.2.1.10
   Acetaldehyde + CoA + NAD+ <-> Acetyl-CoA + H+ + NADH  (cytosol)
   Genes: WP_057805951.1

2. Phosphotransacetylase (PTAr), EC 2.3.1.8
   Acetyl-CoA + Phosphate <-> Acetyl phosphate + CoA  (cytosol)
   Genes: WP_057806006.1

3. Acetate kinase (ACKr), EC 2.7.2.15
   Acetate + ATP <-> Acetyl phosphate + ADP  (cytosol)
   Genes: WP_057805067.1 or WP_057805344.1 or WP_057806008.1

4. Succinyl-CoA:acetate CoA transferase (SUCOAACTr), EC 2.8.3.18
   Acetate + Succinyl-CoA <-> Acetyl-CoA + Succinate  (cytosol)

5. Aldose reductase (acetol) (ALR3)
   Acetol + H+ + NADPH -> (S)-Propane-1,2-diol + NADP+  (cytosol)

6. D-lactate dehydrogenase (LDH_D), EC 1.1.1.28
   D-Lactate + NAD+ <-> H+ + NADH + Pyruvate  (cytosol)
   Genes: AB3219_RS08185

7. Pyruvate Oxidase (2) (POX2)
   H+ + H2O + 1.5 O2 + Phosphate + Pyruvate -> Acetyl phosphate + CO2 + 2 Hydrogen peroxide  (cytosol)
   Genes: WP_057805387.1

Genes: WP_057805951.1, WP_057805067.1, WP_057805344.1, WP_057806008.1, AB3219_RS08185, WP_057805387.1, WP_057806006.1